Organism: Balnearium lithotrophicum. Proteins placed by automatic annotation (unreviewed entries).

Other members. Genes: SAMN06269117_10284 (A0A521AR31)

Pathway: protein glycosylation (protein modification) in Balnearium lithotrophicum.
